A KEGG organism pathway
Organism: Lactobacillus iners (Prokaryotes > Bacteria > Bacilli > Lactobacillus)
Projected from a reference pathway through KEGG orthologs, so not all of it need apply to this organism.

## Reactions
  L-Serine => Pyruvate. L-Serine <=> Pyruvate + Ammonia (R00220, EC 4.3.1.17). Catalysed by L-serine dehydratase: sdaAA (GYK47_02310), GYK47_02315.
  2-Phospho-D-glycerate <=> 3-Phospho-D-glycerate (R01518, EC 5.4.2.11). Catalysed by 2,3-bisphosphoglycerate-dependent phosphoglycerate mutase: GYK47_04915.

This pathway is Glycine, serine and threonine metabolism - Lactobacillus iners.
KEGG pathway lid00260
Class: Metabolism > Amino acid metabolism
